Organism: Rosa multiflora
Source: RmultifloraCyc enzyme list, placed on PMN pathways by enzyme name (computationally predicted pathway/genome database)

Steps:
1. stachyose + H2O => raffinose + α-D-galactopyranose (EC 3.2.1.22)
   no enzyme is linked to this step in the database
2. raffinose + H2O => α-D-galactopyranose + sucrose (EC 3.2.1)
   no enzyme is linked to this step in the database
3. α-D-galactopyranose + ATP => H+ + α-D-galactose 1-phosphate + ADP (EC 2.7.1.6)
   enzyme: galactokinase, encoded by RMU_SC0007063.1_G000006, RMU_SC0009636.1_G000002, RMU_SSC0000272.1_G000001
   follows step 4
4. H+ + α-D-galactose 1-phosphate + UTP => UDP-α-D-galactose + diphosphate (EC 2.7.7.10, 2.7.7.64)
   enzyme: UDP-galactose pyrophosphorylase, encoded by RMU_SC0009497.1_G000007
   follows step 5
5. UDP-α-D-galactose <=> UDP-α-D-glucose (EC 5.1.3.2)
   enzyme: UDP-glucose 4-epimerase, encoded by RMU_SC0016854.1_G000005, RMU_SC0005573.1_G000012, RMU_SC0005810.1_G000003, RMU_SC0007063.1_G000006, RMU_SC0034934.1_G000006, RMU_SC0043116.1_G000002, RMU_SC0008345.1_G000004, RMU_CO8107064.1_G000001, RMU_SC0009636.1_G000002, RMU_SC0010033.1_G000005, RMU_SC0004908.1_G000007
6. UDP-α-D-glucose + α-D-galactose 1-phosphate => UDP-α-D-galactose + α-D-glucopyranose 1-phosphate (EC 2.7.7.12)
   enzyme: UDP-glucose:alpha-D-galactose-1-phosphate uridylyltransferase, encoded by RMU_SC0007568.1_G000003, RMU_SC0002893.1_G000014
   follows step 3
7. α-D-glucopyranose 1-phosphate + UTP + H+ <=> UDP-α-D-glucose + diphosphate (EC 2.7.7.64, 2.7.7.9)
   no enzyme is linked to this step in the database
   follows step 5, 3

Genes (15): RMU_SC0007063.1_G000006, RMU_SC0009636.1_G000002, RMU_SSC0000272.1_G000001, RMU_SC0009497.1_G000007, RMU_SC0016854.1_G000005, RMU_SC0005573.1_G000012, RMU_SC0005810.1_G000003, RMU_SC0034934.1_G000006, RMU_SC0043116.1_G000002, RMU_SC0008345.1_G000004, RMU_CO8107064.1_G000001, RMU_SC0010033.1_G000005, RMU_SC0004908.1_G000007, RMU_SC0007568.1_G000003, RMU_SC0002893.1_G000014

This is the pathway stachyose degradation

Identifier: PWY-6527
Pathway class: Sugar Degradation
Evidence in the reference record: computational

Summary (from the reference record of this pathway):
Translocation of raffinose and stachyose is pronounced in members of the Cucurbitaceae family. One of the photosynthetic products in Cucurbitaceae is translocated as raffinose and stachyose [PMID 12943544]. Galactose metabolism in fruits is poorly understood as compared to sucrose metabolism, Cucurbitaceae plants are excellent models to elucidate the various pathways of galactose metabolism, particularly those involved in fruit ripening [PMID 16829585]. This pathway describes the degradation of stachyose and raffinose and recruitment of α-D-galactose into the fruit sink where a series of enzymes phosphorylate them. Free galactose is not present in the sink tissues. The raffinose and stachyose oligosaccharides are first subjected to α-galactosidase activity, which release free galactose into the sink tissue. The pathway begins by the hydrolytic removal of α-D-galactose and is translocated into the fruit sink [PMID 16662141].
